KBase model GCF_000196655.1: Porphyrin and chlorophyll metabolism
Organism: Methanohalobium evestigatum Z-7303
30 reactions and 17 genes.
The model file names no subsystems; reactions are grouped by the subsystem or pathway that their identifiers have in BiGG, VMH, KEGG or MetaCyc, so a group may be only a fragment of its pathway.

reaction | equation | compartment | EC | gene rule | PMID
rxn02775_c0: S-Adenosyl-L-methionine:precorrin-4 C20-methyltransferase | S-Adenosyl-L-methionine + Precorrin 2 <=> S-Adenosyl-homocysteine + H+ + Precorrin 3A | cytosol | 2.1.1.130 | METEV_RS00540 | -
rxn04048_c0: cobalt-precorrin-4 methyltransferase | S-Adenosyl-L-methionine + Cobalt-precorrin 4 <=> S-Adenosyl-homocysteine + H+ + Cobalt-precorrin 5 | cytosol | 2.1.1.133 | cobM [METEV_RS00545] | -
rxn03514_c0: S-adenosyl-L-methionine:precorrin-4 C11 methyltransferase | S-Adenosyl-L-methionine + Precorrin 4 <=> S-Adenosyl-homocysteine + H+ + Precorrin 5 | cytosol | 2.1.1.133 | cobM [METEV_RS00545] | -
rxn03513_c0: S-Adenosyl-L-methionine:precorrin-3B C17-methyltransferase | S-Adenosyl-L-methionine + Precorrin 3B <=> S-Adenosyl-homocysteine + 2 H+ + Precorrin 4 | cytosol | 2.1.1.131 | cobJ [METEV_RS00560] | -
rxn04047_c0: precorrin-3B C17-methyltransferase | S-Adenosyl-L-methionine + Cobalt-precorrin 3 <=> S-Adenosyl-homocysteine + Cobalt-precorrin 4 | cytosol | 2.1.1.131 | cobJ [METEV_RS00560] | -
rxn07586_c0: cobalt-precorrin 5A acylhydrolase | H2O + Cobalt-precorrin 5 <=> Acetaldehyde + Cobalt-precorrin 5B | cytosol | 3.7.1.12 | METEV_RS00555 | -
rxn00029_c0: 5-aminolevulinate hydro-lyase (adding 5-aminolevulinate and cyclizing; porphobilinogen-forming) | 2 5-Aminolevulinate => 2 H2O + H+ + Porphobilinogen | cytosol | 4.2.1.24 | hemB [METEV_RS01105] | -
rxn00060_c0: porphobilinogen:(4-[2-carboxyethyl]-3-[carboxymethyl]pyrrol-2-yl)methyltransferase (hydrolysing) | H2O + 4 Porphobilinogen => 4 NH3 + Hydroxymethylbilane | cytosol | 2.5.1.61, 4.3.1.8 | hemC [METEV_RS01095] | -
rxn02264_c0: Hydroxymethylbilane hydro-lyase(cyclizing) | Hydroxymethylbilane <=> H2O + UroporphyrinogenIII | cytosol | 4.2.1.75 | METEV_RS01515 | -
rxn02288_c0: Uroporphyrinogen-III carboxy-lyase | 4 H+ + UroporphyrinogenIII => 4 CO2 + CoproporphyrinogenIII | cytosol | 4.1.1.37 | - | -
rxn04385_c0: L-threonine-O-3-phosphate carboxy-lyase | H+ + L-Threonine phosphate => CO2 + (R)-1-Aminopropan-2-yl phosphate | cytosol | 4.1.1.81 | cobD [METEV_RS01010] and cobD [METEV_RS04945] | -
rxn04384_c0: adenosylcobyric acid:(R)-1-aminopropan-2-yl phosphate ligase | ATP + (R)-1-Aminopropan-2-yl phosphate + Adenosylcobyric acid <=> ADP + Phosphate + H+ + Adenosyl cobinamide phosphate | cytosol | 6.3.1.10 | METEV_RS01005 | -
rxn03537_c0: Adenosyl cobinamide phosphate guanyltransferase | GTP + Adenosyl cobinamide phosphate => PPi + H+ + Adenosylcobinamide-GDP | cytosol | 2.7.7.62 | - | -
rxn03538_c0: Adenosylcobalamin 5'-phosphate synthase | alpha-Ribazole + Adenosylcobinamide-GDP <=> H+ + GMP + Calomide | cytosol | 2.7.8.26 | cobS [METEV_RS00995] | -
rxn01629_c0: (S)-4-Amino-5-oxopentanoate 4,5-aminomutase | 5-Aminolevulinate <=> L-Glutamate1-semialdehyde | cytosol | 5.4.3.8 | hemL [METEV_RS01100] | -
rxn06591_c0: L-glutamate-semialdehyde: NADP+ oxidoreductase(L-glutamyl-tRNA(Glu)-forming) | NADPH + H+ + L-Glutamyl-tRNA-Glu <=> NADP + L-Glutamate1-semialdehyde + tRNA-Glu | cytosol | 1.2.1.70 | hemA [METEV_RS01110] | -
rxn06937_c0: L-Glutamate:tRNA(Glu) ligase (AMP-forming) | ATP + L-Glutamate + tRNA-Glu => PPi + AMP + H+ + L-Glutamyl-tRNA-Glu | cytosol | 6.1.1.17, 6.1.1.24 | METEV_RS01055 | -
rxn03540_c0: adenosylcobyric acid synthase (glutamine-hydrolysing) | 4 H2O + 4 ATP + 4 L-Glutamine + Adenosyl cobyrinate diamide <=> 4 ADP + 4 Phosphate + 4 L-Glutamate + 4 H+ + Adenosylcobyric acid | cytosol | 6.3.5.10 | METEV_RS00530 | -
rxn03541_c0: adenosylcobinamide amidohydrolase | 1-Aminopropan-2-ol + Adenosylcobyric acid <=> H2O + Adenosyl cobinamide | cytosol | 3.5.1.90 | METEV_RS11080 | -
rxn05054_c0: adenosylcobyric acid:(R)-1-aminopropan-2-ol ligase (ADP-forming) | ATP + 1-Aminopropan-2-ol + Adenosylcobyric acid <=> ADP + Phosphate + H+ + Adenosyl cobinamide | cytosol | 6.3.1.10 | METEV_RS01005 | -
rxn03536_c0: Adenosyl cobinamide kinase | ATP + Adenosyl cobinamide => ADP + H+ + Adenosyl cobinamide phosphate | cytosol | 2.7.1.156 | - | -
rxn04052_c0: precorrin-8X methylmutase | 2 H+ + Cobalt-precorrin 8 <=> Cobyrinate | cytosol | 5.4.1.2, 5.4.99.60 | METEV_RS00565 | -
rxn02897_c0: Nicotinate-nucleotide:dimethylbenzimidazole phospho-D-ribosyltransferase | Nicotinate ribonucleotide + Dimethylbenzimidazole <=> H+ + Niacin + alpha-Ribazole 5'-phosphate | cytosol | 2.4.2.21 | cobT [METEV_RS09600] | -
rxn03150_c0: alpha-ribazole 5-phosphate phosphatase | H2O + alpha-Ribazole 5'-phosphate => Phosphate + alpha-Ribazole | cytosol | 3.1.3.73 | - | -
rxn03512_c0: Precorrin 8X 11,12-methylmutase | 3 H+ + Precorrin 8 <=> Hydrogenobyrinate | cytosol | 5.4.1.2, 5.4.99.61 | METEV_RS00565 | -
rxn02304_c0: Protoporphyrinogen-IX:oxygen oxidoreductase | 3 O2 + 2 ProtoporphyrinogenIX => 6 H2O + 2 Protoporphyrin | cytosol | 1.3.3.4 | - | -
rxn00224_c0: protoheme ferro-lyase (protoporphyrin-forming) | Protoporphyrin + Fe2+ => Heme + 2 H+ | cytosol | 4.99.1.1 | - | -
rxn02774_c0: S-Adenosyl-L-methionine:uroporphyrin-III C-methyltransferase | NAD + Precorrin 2 => NADH + 2 H+ + Sirohydrochlorin | cytosol | 1.3.1.76 | - | -
rxn02056_c0: S-Adenosyl-L-methionine:uroporphyrin-III C-methyltransferase | Sirohydrochlorin + Fe2+ => 2 H+ + Siroheme | cytosol | 4.99.1.4 | - | -
rxn05029_c0: ATP:cobinamide Cobeta-adenosyltransferase | ATP + H+ + Cobinamide => Triphosphate + Adenosyl cobinamide | cytosol | 2.5.1.17 | - | -

Genes: cobM, METEV_RS01005, METEV_RS00540, hemC, METEV_RS01515, METEV_RS01055, hemB, cobD, hemL, METEV_RS00530, METEV_RS00565, METEV_RS00555, cobS, cobJ, METEV_RS11080, cobT, hemA